One subsystem of EMBL GEMs Aneurinibacillus thermoaerophilus L 420 91, a genome-scale metabolic model of Aneurinibacillus thermoaerophilus L 420 91: 3 reactions and 3 genes.
The model file names no subsystems; reactions are grouped by the subsystem or pathway that their identifiers have in BiGG, VMH, KEGG or MetaCyc, so a group may be only a fragment of its pathway.

1. Glutamine synthetase, EC 6.3.1.2
   ATP + L-Glutamate + Ammonium -> ADP + L-Glutamine + H+ + Phosphate  (cytosol)
   Genes: glnA [WP_057898741_1]

2. Glutaminase, EC 6.3.5.5
   L-Glutamine + H2O -> L-Glutamate + Ammonium  (cytosol)
   Genes: WP_091260056.1

3. Glutamate dehydrogenase  NAD, EC 1.4.1.4
   L-Glutamate + H2O + NAD+ -> 2-Oxoglutarate + H+ + NADH + Ammonium  (cytosol)
   Genes: K3F53_RS06400 [WP_057899328_1]

Genes: glnA, K3F53_RS06400, WP_091260056.1

Subsystem: Glutamate metabolism